Organism: Trichoderma atroviride IMI 206040. Proteins placed by automatic annotation (unreviewed entries).

Sub-pathway: glycerone phosphate from glycerol (oxidative route)
Step 2 of 2: glycerone kinase (EC 2.7.1.29); triokinase (EC 2.7.1.28). Genes: TRIATDRAFT_88202 (G9NV56), TRIATDRAFT_32621 (G9P875), TRIATDRAFT_89477 (G9P9L9)
  dihydroxyacetone + ATP = dihydroxyacetone phosphate + ADP + H(+) [RHEA:15773]
  D-glyceraldehyde + ATP = D-glyceraldehyde 3-phosphate + ADP + H(+) [RHEA:13941]

Pathway: glycerol fermentation (polyol metabolism) in Trichoderma atroviride IMI 206040.
